Pathway: Phenylalanine metabolism - Streptomyces noursei ZPM
KEGG pathway sall00360
Organism: Streptomyces noursei ZPM (Prokaryotes > Bacteria > Actinomycetota > Streptomyces)
Projected from a reference pathway through KEGG orthologs, so not all of it need apply to this organism.
Class: Metabolism > Amino acid metabolism

Phenylacetate degradation, phenylaxetate => acetyl-CoA/succinyl-CoA (module M00878, partly present):
Step 1: Phenylacetic acid => Phenylacetyl-CoA. ATP + Phenylacetic acid + CoA <=> AMP + Diphosphate + Phenylacetyl-CoA (R02539, EC 6.2.1.30). Catalysed by phenylacetate-CoA ligase: SAZ_09185.
Step 2: Phenylacetyl-CoA => 2-(1,2-Epoxy-1,2-dihydrophenyl)acetyl-CoA. Phenylacetyl-CoA + Oxygen + NADPH + H+ <=> 2-(1,2-Epoxy-1,2-dihydrophenyl)acetyl-CoA + H2O + NADP+ (R09838, EC 1.14.13.149). Catalysed by ring-1,2-phenylacetyl-CoA epoxidase subunit PaaA: paaA (SAZ_22195); ring-1,2-phenylacetyl-CoA epoxidase subunit PaaC: SAZ_22200; ring-1,2-phenylacetyl-CoA epoxidase subunit PaaD: SAZ_22205; ring-1,2-phenylacetyl-CoA epoxidase subunit PaaE: SAZ_22210.
Step 3: 2-(1,2-Epoxy-1,2-dihydrophenyl)acetyl-CoA <=> 2-Oxepin-2(3H)-ylideneacetyl-CoA (R09837, EC 5.3.3.18). Catalysed by 2-(1,2-epoxy-1,2-dihydrophenyl)acetyl-CoA isomerase: SAZ_19870, SAZ_28045.
Step 4: 2-Oxepin-2(3H)-ylideneacetyl-CoA => 3-Oxo-5,6-dehydrosuberyl-CoA semialdehyde. Reaction R09836. No gene is listed for this step.
Step 5: 3-Oxo-5,6-dehydrosuberyl-CoA semialdehyde => 3-Oxo-5,6-dehydrosuberyl-CoA. Reaction R09820. No gene is listed for this step.
Step 6: 3-Oxo-5,6-dehydrosuberyl-CoA => 5-Carboxy-2-pentenoyl-CoA. 3-Oxo-5,6-dehydrosuberyl-CoA + CoA <=> 5-Carboxy-2-pentenoyl-CoA + Acetyl-CoA (R09839, EC 2.3.1.223). Catalysed by 2-(1,2-epoxy-1,2-dihydrophenyl)acetyl-CoA isomerase: SAZ_19870, SAZ_28045.
Step 7: 5-Carboxy-2-pentenoyl-CoA => (3S)-3-Hydroxyadipyl-CoA. 5-Carboxy-2-pentenoyl-CoA + H2O <=> (3S)-3-Hydroxyadipyl-CoA (R06942, EC 4.2.1.17). Catalysed by enoyl-CoA hydratase: SAZ_29465, SAZ_31030, SAZ_39605.
Step 8: (3S)-3-Hydroxyadipyl-CoA => 3-Oxoadipyl-CoA. (3S)-3-Hydroxyadipyl-CoA + NAD+ <=> 3-Oxoadipyl-CoA + NADH + H+ (R06941, EC 1.1.1.157). Catalysed by 3-hydroxybutyryl-CoA dehydrogenase: SAZ_05690, SAZ_10860, SAZ_22170, SAZ_29165, SAZ_33470, SAZ_41515.
Step 9: 3-Oxoadipyl-CoA => Succinyl-CoA. Reaction R00829. No gene is listed for this step.

Further reactions:
- trans-Cinnamate => cis-3-(3-Carboxyethenyl)-3,5-cyclohexadiene-1,2-diol. trans-Cinnamate + Oxygen + NADH + H+ <=> cis-3-(3-Carboxyethenyl)-3,5-cyclohexadiene-1,2-diol + NAD+ (R06783, EC 1.14.12.19). Catalysed by 3-phenylpropionate/trans-cinnamate dioxygenase ferredoxin reductase component: SAZ_14275, SAZ_16000, SAZ_16005, SAZ_39540, SAZ_41630; 3-phenylpropionate/trans-cinnamate dioxygenase ferredoxin component: SAZ_07420, SAZ_09015, SAZ_13340.
- 2-Hydroxy-2,4-pentadienoate => 4-Hydroxy-2-oxopentanoate. 2-Hydroxy-2,4-pentadienoate + H2O <=> 4-Hydroxy-2-oxopentanoate (R02601, EC 4.2.1.80). Catalysed by 2-keto-4-pentenoate hydratase: SAZ_38395.
- 4-Hydroxy-2-oxopentanoate => Acetaldehyde. Acetaldehyde + Pyruvate <=> 4-Hydroxy-2-oxopentanoate (R00750, EC 4.1.3.39). Catalysed by 4-hydroxy 2-oxovalerate aldolase: SAZ_38405.
- Acetaldehyde <=> Acetyl-CoA. Acetaldehyde + CoA + NAD+ <=> Acetyl-CoA + NADH + H+ (R00228, EC 1.2.1.10). Catalysed by acetaldehyde dehydrogenase: SAZ_38400.
- Phenylpropanoate => cis-3-(Carboxy-ethyl)-3,5-cyclo-hexadiene-1,2-diol. Phenylpropanoate + Oxygen + NADH + H+ <=> cis-3-(Carboxy-ethyl)-3,5-cyclo-hexadiene-1,2-diol + NAD+ (R06782, EC 1.14.12.19). Catalysed by 3-phenylpropionate/trans-cinnamate dioxygenase ferredoxin reductase component: SAZ_14275, SAZ_16000, SAZ_16005, SAZ_39540, SAZ_41630; 3-phenylpropionate/trans-cinnamate dioxygenase ferredoxin component: SAZ_07420, SAZ_09015, SAZ_13340.
- Phenylpyruvate <=> L-Phenylalanine. L-Phenylalanine + 2-Oxoglutarate <=> Phenylpyruvate + L-Glutamate (R00694, EC 2.6.1.1, 2.6.1.9). Catalysed by aspartate aminotransferase: SAZ_20360, SAZ_38580; histidinol-phosphate aminotransferase: SAZ_13155, SAZ_13995, SAZ_22750.
- Phenylpyruvate => 2-Hydroxyphenylacetate. Phenylpyruvate + Oxygen <=> 2-Hydroxyphenylacetate + CO2 (R01372, EC 1.13.11.27). Catalysed by 4-hydroxyphenylpyruvate dioxygenase: SAZ_17930.
- 2-Phenylacetamide => Phenylacetic acid. 2-Phenylacetamide + H2O <=> Phenylacetic acid + Ammonia (R02540, EC 3.5.1.4). Catalysed by amidase: SAZ_01035, SAZ_01430, SAZ_09840, SAZ_11605, SAZ_33285, SAZ_39145, SAZ_39180.
- L-Phenylalanine => 2-Phenylacetamide. L-Phenylalanine + Oxygen <=> 2-Phenylacetamide + CO2 (R00698, EC 1.11.1.21). Catalysed by catalase-peroxidase: SAZ_02600.
- L-Phenylalanine => Phenethylamine. L-Phenylalanine <=> Phenethylamine + CO2 (R00699, EC 4.1.1.28). Catalysed by aromatic-L-amino-acid/L-tryptophan decarboxylase: SAZ_01240, SAZ_09825.
- Phenylethyl alcohol <=> Phenylacetaldehyde. Phenylethyl alcohol + NAD+ <=> Phenylacetaldehyde + NADH + H+ (R02611, EC 1.1.1.90). Catalysed by aryl-alcohol dehydrogenase: SAZ_02195, SAZ_03635.

Compounds on the reference map, across all species:
Pyruvate; Acetyl-CoA; Succinate; L-Phenylalanine; L-Tyrosine; Acetaldehyde; Succinyl-CoA; Fumarate; Phenylpyruvate; trans-Cinnamate; Benzoyl-CoA; Phenylacetyl-CoA; 2-Hydroxy-2,4-pentadienoate; Phenylacetaldehyde; 4-Hydroxyphenylacetate; 3-(2-Hydroxyphenyl)propanoate; trans-2-Hydroxycinnamate; alpha-Oxo-benzeneacetic acid; 3-Oxoadipyl-CoA; D-Phenylalanine; 2-Phenylacetamide; 2-Hydroxy-3-phenylpropenoate; N-Acetyl-L-phenylalanine; 4-Hydroxy-2-oxopentanoate; 3-(2,3-Dihydroxyphenyl)propanoate; Phenylacetylglutamine; 2-Hydroxy-6-oxonona-2,4-diene-1,9-dioate; Phenethylamine; 3-Hydroxyphenylacetate; Phenylacetylglycine; Phenyllactate; Phenylpropanoate; 2-Hydroxyphenylacetate; Phenylethyl alcohol; 2,6-Dihydroxyphenylacetate; Phenylacetic acid; 3-(3-Hydroxyphenyl)propanoic acid; cis-3-(Carboxy-ethyl)-3,5-cyclo-hexadiene-1,2-diol; trans-3-Hydroxycinnamate; cis-3-(3-Carboxyethenyl)-3,5-cyclohexadiene-1,2-diol; trans-2,3-Dihydroxycinnamate; 2-Hydroxy-6-ketononatrienedioate; 5-Carboxy-2-pentenoyl-CoA; (3S)-3-Hydroxyadipyl-CoA; Phenylglyoxylyl-CoA; 3-Oxo-5,6-dehydrosuberyl-CoA; 3-Oxo-5,6-dehydrosuberyl-CoA semialdehyde; 2-Oxepin-2(3H)-ylideneacetyl-CoA; 2-(1,2-Epoxy-1,2-dihydrophenyl)acetyl-CoA

Related pathways:
- Glycolysis / Gluconeogenesis; Citrate cycle (TCA cycle); Tyrosine metabolism; Benzoate degradation; Phenylalanine, tyrosine and tryptophan biosynthesis; Styrene degradation
